Pathway: Lipopolysaccharide biosynthesis - Acinetobacter wanghuae
KEGG pathway awg00540
Organism: Acinetobacter wanghuae (Prokaryotes > Bacteria > other Gammaproteobacteria > Acinetobacter)
The steps and any description are KEGG's general ones. This genome's genes are matched to them by orthology.
Class: Metabolism > Glycan biosynthesis and metabolism

Lipopolysaccharide (LPS) is the major component of the outer membrane of Gram-negative bacteria consisting of three domains: a hydrophobic anchor called lipid A, a non-repeating core oligosaccharide (OS) and a repetitive glycan polymer called O-antigen or O-polysaccharide (O-PS). The enzymes for the biosynthesis of lipid A are well conserved among Gram-negative bacterial species. The core OS connecting lipid A with O-antigen is divided into inner and outer parts. Five core types, K-12 and R1-R4, are identified in Escherichia coli, with the common inner part composed of Kdo (ketodeoxyoctulosonic acid) and Hep (heptose) residues and the outer part made of various sugar residues. O-antigen is the most variable part used for serotyping of pathogenic Escherichia coli, where about 170 types are known. All three domains are involved in toxicity, pathogenicity, antimicrobial resistance and other activities.

KDO2-lipid A biosynthesis, Raetz pathway, LpxL-LpxM type (module M00060, partly present):
Step 1: UDP-N-acetyl-alpha-D-glucosamine => UDP-3-O-(3-hydroxytetradecanoyl)-N-acetylglucosamine. (3R)-3-Hydroxytetradecanoyl-[acyl-carrier protein] + UDP-N-acetyl-alpha-D-glucosamine <=> Acyl-carrier protein + UDP-3-O-(3-hydroxytetradecanoyl)-N-acetylglucosamine (R04567, EC 2.3.1.129). Catalysed by UDP-N-acetylglucosamine acyltransferase: lpxA (GFH30_05785).
Step 2: UDP-3-O-(3-hydroxytetradecanoyl)-N-acetylglucosamine => UDP-3-O-(3-hydroxytetradecanoyl)-D-glucosamine. UDP-3-O-(3-hydroxytetradecanoyl)-N-acetylglucosamine + H2O <=> UDP-3-O-(3-hydroxytetradecanoyl)-D-glucosamine + Acetate (R04587, EC 3.5.1.108). Catalysed by UDP-3-O-[3-hydroxymyristoyl] N-acetylglucosamine deacetylase: GFH30_00615.
Step 3: UDP-3-O-(3-hydroxytetradecanoyl)-D-glucosamine => UDP-2,3-bis(3-hydroxytetradecanoyl)glucosamine. UDP-3-O-(3-hydroxytetradecanoyl)-D-glucosamine + (3R)-3-Hydroxytetradecanoyl-[acyl-carrier protein] <=> UDP-2,3-bis(3-hydroxytetradecanoyl)glucosamine + Acyl-carrier protein (R04550, EC 2.3.1.191). Catalysed by UDP-3-O-[3-hydroxymyristoyl] glucosamine N-acyltransferase: lpxD (GFH30_05775).
Step 4: UDP-2,3-bis(3-hydroxytetradecanoyl)glucosamine => Lipid X. UDP-2,3-bis(3-hydroxytetradecanoyl)glucosamine + H2O <=> UMP + Lipid X (R04549, EC 3.6.1.54). Catalysed by UDP-2,3-diacylglucosamine hydrolase: GFH30_05930.
Step 5: UDP-2,3-bis(3-hydroxytetradecanoyl)glucosamine + Lipid X => Lipid A disaccharide. UDP-2,3-bis(3-hydroxytetradecanoyl)glucosamine + Lipid X <=> UDP + Lipid A disaccharide (R04606, EC 2.4.1.182). Catalysed by lipid-A-disaccharide synthase: lpxB (GFH30_06880).
Step 6: Lipid A disaccharide => 2,3,2'3'-Tetrakis(3-hydroxytetradecanoyl)-D-glucosaminyl-1,6-beta-D-glucosamine 1,4'-bisphosphate. ATP + Lipid A disaccharide <=> ADP + 2,3,2'3'-Tetrakis(3-hydroxytetradecanoyl)-D-glucosaminyl-1,6-beta-D-glucosamine 1,4'-bisphosphate (R04657, EC 2.7.1.130). Catalysed by tetraacyldisaccharide 4'-kinase: GFH30_07730.
Step 7: 2,3,2'3'-Tetrakis(3-hydroxytetradecanoyl)-D-glucosaminyl-1,6-beta-D-glucosamine 1,4'-bisphosphate => 3-Deoxy-D-manno-octulosonyl-lipid IV(A). 2,3,2'3'-Tetrakis(3-hydroxytetradecanoyl)-D-glucosaminyl-1,6-beta-D-glucosamine 1,4'-bisphosphate + CMP-3-deoxy-D-manno-octulosonate <=> 3-Deoxy-D-manno-octulosonyl-lipid IV(A) + CMP (R04658, EC 2.4.99.12). Catalysed by 3-deoxy-D-manno-octulosonic-acid transferase: GFH30_00710.
Step 8: 3-Deoxy-D-manno-octulosonyl-lipid IV(A) => KDO2-lipid IVA. 3-Deoxy-D-manno-octulosonyl-lipid IV(A) + CMP-3-deoxy-D-manno-octulosonate <=> KDO2-lipid IVA + CMP (R05074, EC 2.4.99.13). Catalysed by 3-deoxy-D-manno-octulosonic-acid transferase: GFH30_00710.
Step 9: KDO2-lipid IVA => Lauroyl-KDO2-lipid IV(A). Dodecanoyl-[acyl-carrier protein] + KDO2-lipid IVA <=> Lauroyl-KDO2-lipid IV(A) + Acyl-carrier protein (R05146, EC 2.3.1.241). Catalysed by Kdo2-lipid IVA lauroyltransferase/acyltransferase: GFH30_01885, GFH30_02450, GFH30_09030.
Step 10: Lauroyl-KDO2-lipid IV(A) => KDO2-lipid A. Reaction R05075. No gene is listed for this step.

Further reactions:
  D-Arabinose 5-phosphate => 3-Deoxy-D-manno-octulosonate 8-phosphate. 3-Deoxy-D-manno-octulosonate 8-phosphate + Orthophosphate <=> Phosphoenolpyruvate + D-Arabinose 5-phosphate + H2O (R03254, EC 2.5.1.55). Catalysed by 2-dehydro-3-deoxyphosphooctonate aldolase (KDO 8-P synthase): kdsA (GFH30_07170).
  3-Deoxy-D-manno-octulosonate 8-phosphate => 3-Deoxy-D-manno-octulosonate. 3-Deoxy-D-manno-octulosonate 8-phosphate + H2O <=> 3-Deoxy-D-manno-octulosonate + Orthophosphate (R03350, EC 3.1.3.45). Catalysed by 3-deoxy-D-manno-octulosonate 8-phosphate phosphatase (KDO 8-P phosphatase): GFH30_05535.
  3-Deoxy-D-manno-octulosonate => CMP-3-deoxy-D-manno-octulosonate. CTP + 3-Deoxy-D-manno-octulosonate <=> Diphosphate + CMP-3-deoxy-D-manno-octulosonate (R03351, EC 2.7.7.38). Catalysed by 3-deoxy-manno-octulosonate cytidylyltransferase (CMP-KDO synthetase): kdsB (GFH30_07725).
  Octadecanoyl-[acyl-carrier protein] + H. pylori KDO2-lipid IVA <=> Stearoyl-KDO2-lipid IVA + Acyl-carrier protein (R12193, EC 2.3.1.-). Catalysed by Kdo2-lipid IVA lauroyltransferase/acyltransferase: GFH30_01885, GFH30_02450, GFH30_09030.
  D-Arabinose 5-phosphate <=> D-Ribulose 5-phosphate (R01530, EC 5.3.1.13). Catalysed by arabinose-5-phosphate isomerase: GFH30_05530.
  3-Deoxy-D-manno-octulosonyl-lipid IV(A) + CMP-3-deoxy-D-manno-octulosonate <=> Di[3-deoxy-D-manno-octulosonyl]-lipid IV(A) + CMP (R06285, EC 2.4.99.13). Catalysed by 3-deoxy-D-manno-octulosonic-acid transferase: GFH30_00710.
